One subsystem of EMBL GEMs Chryseobacterium gregarium DSM 19109, a genome-scale metabolic model of Chryseobacterium gregarium DSM 19109: 11 reactions and 6 genes.
The model file names no subsystems; reactions are grouped by the subsystem or pathway that their identifiers have in BiGG, VMH, KEGG or MetaCyc, so a group may be only a fragment of its pathway.

1. Murein D,D-carboxypeptidase (murein5p3p) (periplasm), EC 3.4.16.4
   H2O + Two linked disacharide pentapeptide and tripeptide murein units (uncrosslinked, middle of chain) -> D-Alanine + Two linked disacharide tetrapeptide and tripeptide murein units (uncrosslinked, middle of chain)  (periplasm)
   Genes: WP_027385595.1 or WP_027386351.1

2. Murein polymerizing transglycosylase
   2 Undecaprenyl-diphospho-N-acetylmuramoyl-(N-acetylglucosamine)-L-ala-D-glu-meso-2,6-diaminopimeloyl-D-ala-D-ala [cytosol] -> 2 H+ [cytosol] + 2 Undecaprenyl diphosphate [cytosol] + Two linked disacharide pentapeptide murein units (uncrosslinked, middle of chain) [periplasm]
   Genes: WP_027386897.1 or WP_027387353.1 or WP_027388122.1

3. Murein crosslinking transpeptidase 1A:(A2pm->D-ala) (periplasm)
   Two linked disacharide pentapeptide murein units (uncrosslinked, middle of chain) -> D-Alanine + Two disacharide linked murein units, pentapeptide crosslinked tetrapeptide (A2pm->D-ala) (middle of chain)  (periplasm)
   Genes: WP_027386897.1 or WP_027388367.1

4. Murein D,D-carboxypeptidase (murein5px4p) (periplasm), EC 3.4.16.4
   H2O + Two disacharide linked murein units, pentapeptide crosslinked tetrapeptide (A2pm->D-ala) (middle of chain) -> D-Alanine + Two disacharide linked murein units, tetrapeptide corsslinked tetrapeptide (A2pm->D-ala) (middle of chain)  (periplasm)
   Genes: WP_027385595.1 or WP_027386351.1

5. Murein crosslinking transpeptidase 1B:(A2pm->A2pm) (periplasm)
   Two linked disacharide pentapeptide murein units (uncrosslinked, middle of chain) -> D-Alanyl-D-alanine + Two disacharide linked murein units, pentapeptide corsslinked tripeptide (A2pm->A2pm) (middle of chain)  (periplasm)
   Genes: WP_027386897.1 or WP_027388367.1

6. Murein D,D-carboxypeptidase (murein5p5p) (periplasm), EC 3.4.16.4
   H2O + Two linked disacharide pentapeptide murein units (uncrosslinked, middle of chain) -> D-Alanine + Two linked disacharide pentapeptide and tetrapeptide murein units (uncrosslinked, middle of chain)  (periplasm)
   Genes: WP_027385595.1 or WP_027386351.1

7. Murein D,D-carboxypeptidase (murein5p4p) (periplasm), EC 3.4.16.4
   H2O + Two linked disacharide pentapeptide and tetrapeptide murein units (uncrosslinked, middle of chain) -> D-Alanine + Two linked disacharide tetrapeptide murein units (uncrosslinked, middle of chain)  (periplasm)
   Genes: WP_027385595.1 or WP_027386351.1

8. Murein L,D-carboxypeptidase (murein4p4p) (periplasm), EC 3.4.17.13
   H2O + Two linked disacharide tetrapeptide murein units (uncrosslinked, middle of chain) -> D-Alanine + Two linked disacharide tetrapeptide and tripeptide murein units (uncrosslinked, middle of chain)  (periplasm)

9. Murein polymerizing transglycosylase 2 (three linked units)
   Undecaprenyl-diphospho-N-acetylmuramoyl-(N-acetylglucosamine)-L-ala-D-glu-meso-2,6-diaminopimeloyl-D-ala-D-ala [cytosol] + Two linked disacharide pentapeptide murein units (uncrosslinked, middle of chain) [periplasm] -> H+ [cytosol] + Undecaprenyl diphosphate [cytosol] + Three linked disacharide pentapeptide murein units (uncrosslinked, middle of chain) [periplasm]
   Genes: WP_027386897.1 or WP_027388122.1

10. Murein crosslinking transpeptidase 1A:(A2pm->D-ala) (periplasm)
   Three linked disacharide pentapeptide murein units (uncrosslinked, middle of chain) -> 2 D-Alanine + Three disacharide linked murein units (pentapeptide crosslinked tetrapeptide (A2pm->D-ala) tetrapeptide corsslinked tetrapeptide (A2pm->D-ala)) (middle of chain)  (periplasm)
   Genes: WP_027386897.1 or WP_027388367.1

11. Murein D,D-carboxypeptidase (murein5px4px4p) (periplasm), EC 3.4.16.4
   H2O + Three disacharide linked murein units (pentapeptide crosslinked tetrapeptide (A2pm->D-ala) tetrapeptide corsslinked tetrapeptide (A2pm->D-ala)) (middle of chain) -> D-Alanine + Three disacharide linked murein units (tetrapeptide crosslinked tetrapeptide (A2pm->D-ala) & tetrapeptide corsslinked tetrapeptide (A2pm->D-ala)) (middle of chain)  (periplasm)
   Genes: WP_027385595.1 or WP_027386351.1

Genes: WP_027386897.1, WP_027388367.1, WP_027385595.1, WP_027386351.1, WP_027387353.1, WP_027388122.1

Subsystem: Murein Biosynthesis